serotonin degradation in Roseitalea porphyridii
Subsystem of Roseitalea-porphyridii (paromita98/RECONSTRUCTION-OF-GENOME-SCALE-METABOLIC-MODEL), a genome-scale metabolic model of Roseitalea porphyridii. It holds 41 reactions and 18 genes.

1. 2,5-dioxopentanoate:NADP+ 5-oxidoreductase, EC 1.2.1.3, 1.1.1.70
   H2O + NADP + 2,5-Dioxopentanoate <-> 2 H+ + 2-Oxoglutarate + NADPH  (cytosol)
   Genes: NZ_CP036532_1_1265319_1264015 or NZ_CP036532_1_2038252_2039673 or NZ_CP036532_1_2249264_2247795 or NZ_CP036532_1_2904994_2906442 or NZ_CP036532_1_3110084_3108684 or NZ_CP036532_1_3247791_3246301 or NZ_CP036532_1_3283739_3282312 or NZ_CP036532_1_577726_579150 or NZ_CP036532_1_674118_675515 or NZ_CP036532_1_830655_829297

2. Ethanol:NAD+ oxidoreductase, EC 1.1.1.1
   NAD + Ethanol <-> H+ + NADH + Acetaldehyde  (cytosol)
   Genes: NZ_CP036532_1_1157772_1158878

3. Acetaldehyde:NAD+ oxidoreductase, EC 1.2.1.3, 1.1.1.70
   H2O + NAD + Acetaldehyde -> 2 H+ + NADH + Acetate  (cytosol)
   Genes: NZ_CP036532_1_1265328_1263973 or NZ_CP036532_1_2038273_2039709 or NZ_CP036532_1_2249264_2247795 or NZ_CP036532_1_2904994_2906442 or NZ_CP036532_1_3110084_3108684 or NZ_CP036532_1_3247791_3246301 or NZ_CP036532_1_3283718_3282306 or NZ_CP036532_1_577735_579153 or NZ_CP036532_1_674118_675515

4. 3-aminopropanal:NAD+ oxidoreductase, EC 1.2.1.3, 1.1.1.70
   2 H+ + NADH + beta-Alanine <-> H2O + NAD + 3-Aminopropanal  (cytosol)
   Genes: NZ_CP036532_1_1265328_1263973 or NZ_CP036532_1_2038273_2039709 or NZ_CP036532_1_2249264_2247795 or NZ_CP036532_1_2904994_2906442 or NZ_CP036532_1_3110084_3108684 or NZ_CP036532_1_3247791_3246301 or NZ_CP036532_1_3283718_3282306 or NZ_CP036532_1_577735_579153 or NZ_CP036532_1_674118_675515

5. Glycerol:NAD+ oxidoreductase, EC 1.1.1.1
   NAD + Glycerol <-> H+ + NADH + D-Glyceraldehyde  (cytosol)
   Genes: NZ_CP036532_1_1157772_1158878

6. D-Glyceraldehyde:NAD+ oxidoreductase, EC 1.2.1.3, 1.1.1.70
   H2O + NAD + D-Glyceraldehyde -> 2 H+ + NADH + Glycerate  (cytosol)
   Genes: NZ_CP036532_1_1265319_1264015 or NZ_CP036532_1_2038252_2039673 or NZ_CP036532_1_2249264_2247795 or NZ_CP036532_1_2904994_2906442 or NZ_CP036532_1_3110084_3108684 or NZ_CP036532_1_3247791_3246301 or NZ_CP036532_1_3283739_3282312 or NZ_CP036532_1_577735_579153 or NZ_CP036532_1_674118_675515

7. 4-Aminobutyraldehyde:NAD+ oxidoreductase, EC 1.2.1.3, 1.1.1.70
   H2O + NADP + 4-Aminobutanal -> 2 H+ + NADPH + GABA  (cytosol)
   Genes: NZ_CP036532_1_1265319_1264015 or NZ_CP036532_1_2038252_2039673 or NZ_CP036532_1_2249264_2247795 or NZ_CP036532_1_2904994_2906442 or NZ_CP036532_1_3110084_3108684 or NZ_CP036532_1_3247791_3246301 or NZ_CP036532_1_3283739_3282312 or NZ_CP036532_1_577735_579153 or NZ_CP036532_1_674118_675515

8. Retinol:NAD+ oxidoreductase, EC 1.1.1.105
   NAD + Retinol <-> H+ + NADH + Retinal  (cytosol)
   Genes: NZ_CP036532_1_1157772_1158878 or NZ_CP036532_1_3197642_3196818

9. Tryptamine:oxygen oxidoreductase(deaminating)(flavin-containing), EC 1.4.3.22
   H2O + O2 + Tryptamine -> H2O2 + NH3 + Indoleacetaldehyde  (cytosol)

10. Indole-3-acetaldehyde:NAD+ oxidoreductase, EC 1.2.1.3, 1.1.1.70
   H2O + NAD + Indoleacetaldehyde <-> 2 H+ + NADH + Indoleacetate  (cytosol)
   Genes: NZ_CP036532_1_1265319_1264015 or NZ_CP036532_1_2038252_2039673 or NZ_CP036532_1_2249264_2247795 or NZ_CP036532_1_2904994_2906442 or NZ_CP036532_1_3110084_3108684 or NZ_CP036532_1_3247791_3246301 or NZ_CP036532_1_3283739_3282312 or NZ_CP036532_1_577735_579153 or NZ_CP036532_1_674118_675515

11. Propane-1,3-diol:NAD+ 1-oxidoreductase, EC 1.1.1.1
   H+ + NADH + Propanal <-> NAD + Optal  (cytosol)
   Genes: NZ_CP036532_1_1157772_1158878

12. 4-aminobutanal:NAD+ 1-oxidoreductase, EC 1.2.1.3, 1.1.1.70
   H2O + NAD + 4-Aminobutanal -> 2 H+ + NADH + GABA  (cytosol)
   Genes: NZ_CP036532_1_1265319_1264015 or NZ_CP036532_1_2038252_2039673 or NZ_CP036532_1_2249264_2247795 or NZ_CP036532_1_2904994_2906442 or NZ_CP036532_1_3110084_3108684 or NZ_CP036532_1_3247791_3246301 or NZ_CP036532_1_3283739_3282312 or NZ_CP036532_1_577735_579153 or NZ_CP036532_1_674118_675515

13. Phenylethylalcohol:NAD+ oxidoreductase, EC 1.1.1.1
   NAD + 2-phenylethanol <-> H+ + NADH + alpha-Tolualdehyde  (cytosol)
   Genes: NZ_CP036532_1_1157772_1158878

14. 2-Propyn-1-al:NAD+ oxidoreductase, EC 1.2.1.3, 1.1.1.70
   H2O + NAD + 2-Propyn-1-al <-> 2 H+ + NADH + Propynoate  (cytosol)
   Genes: NZ_CP036532_1_1265319_1264015 or NZ_CP036532_1_2038252_2039673 or NZ_CP036532_1_2249264_2247795 or NZ_CP036532_1_2904994_2906442 or NZ_CP036532_1_3110084_3108684 or NZ_CP036532_1_3247791_3246301 or NZ_CP036532_1_3283739_3282312 or NZ_CP036532_1_577735_579153 or NZ_CP036532_1_674118_675515

15. D-Glucuronolactone:NAD+ oxidoreductase, EC 1.2.1.3, 1.1.1.70
   2 H2O + NAD + Glucurone -> 3 H+ + NADH + D-Glucarate  (cytosol)
   Genes: NZ_CP036532_1_1265319_1264015 or NZ_CP036532_1_2038252_2039673 or NZ_CP036532_1_2249264_2247795 or NZ_CP036532_1_2904994_2906442 or NZ_CP036532_1_3110084_3108684 or NZ_CP036532_1_3247791_3246301 or NZ_CP036532_1_3283739_3282312 or NZ_CP036532_1_577735_579153 or NZ_CP036532_1_674118_675515

16. 4-Trimethylammoniobutanal:NAD+ 1-oxidoreductase, EC 1.2.1.47
   H2O + NAD + 4-Trimethylammoniobutanal <-> 2 H+ + NADH + gamma-butyrobetaine  (cytosol)
   Genes: NZ_CP036532_1_1265301_1263973 or NZ_CP036532_1_2038252_2039673 or NZ_CP036532_1_2249264_2247795 or NZ_CP036532_1_2904994_2906442 or NZ_CP036532_1_3110084_3108684 or NZ_CP036532_1_3247791_3246301 or NZ_CP036532_1_3283718_3282306 or NZ_CP036532_1_577735_579153 or NZ_CP036532_1_674118_675515 or NZ_CP036532_1_830646_829276

17. 3,4-Dihydroxyphenylacetaldehyde:NAD+ oxidoreductase, EC 1.2.1.3, 1.1.1.70
   H2O + NAD + Protocatechuatealdehyde <-> 2 H+ + NADH + Homoprotocatechuate  (cytosol)
   Genes: NZ_CP036532_1_1265328_1263973 or NZ_CP036532_1_2038273_2039709 or NZ_CP036532_1_2249264_2247795 or NZ_CP036532_1_2904994_2906442 or NZ_CP036532_1_3110084_3108684 or NZ_CP036532_1_3247791_3246301 or NZ_CP036532_1_3283739_3282312 or NZ_CP036532_1_577726_579150 or NZ_CP036532_1_674118_675515

18. (S)-Methylmalonate semialdehyde:NAD+ oxidoreductase, EC 1.2.1.3, 1.1.1.70
   H2O + NAD + 3-Oxo-2-methylpropanoate <-> 2 H+ + NADH + Methylmalonate  (cytosol)
   Genes: NZ_CP036532_1_1265319_1264015 or NZ_CP036532_1_2038252_2039673 or NZ_CP036532_1_2249264_2247795 or NZ_CP036532_1_2904994_2906442 or NZ_CP036532_1_3110084_3108684 or NZ_CP036532_1_3247791_3246301 or NZ_CP036532_1_3283739_3282312 or NZ_CP036532_1_577735_579153 or NZ_CP036532_1_674118_675515

19. Imidazole acetaldehyde:NAD+ oxidoreductase, EC 1.2.1.3, 1.1.1.70
   H2O + NAD + Imidazole acetaldehyde <-> 2 H+ + NADH + 4-Imidazoleacetate  (cytosol)
   Genes: NZ_CP036532_1_1265319_1264015 or NZ_CP036532_1_2038252_2039673 or NZ_CP036532_1_2249264_2247795 or NZ_CP036532_1_2904994_2906442 or NZ_CP036532_1_3110084_3108684 or NZ_CP036532_1_3247791_3246301 or NZ_CP036532_1_3283739_3282312 or NZ_CP036532_1_577735_579153 or NZ_CP036532_1_674118_675515

20. 4-Hydroxyphenylethanol:NAD+ oxidoreductase, EC 1.1.1.1
   NAD + Tyrosol <-> H+ + NADH + 4-Hydroxyphenylacetaldehyde  (cytosol)
   Genes: NZ_CP036532_1_1157772_1158878

21. rxn03282, EC 1.1.1.1
   NAD + 5beta-Cholestane-3alpha,7alpha,26-triol <-> H+ + NADH + 3alpha,7alpha-Dihydroxy-5beta-cholestan-26-al  (cytosol)
   Genes: NZ_CP036532_1_1157772_1158878

22. 3alpha,7alpha-Dihydroxy-5beta-cholestan-26-al:NAD+ oxidoreductase, EC 1.2.1.3, 1.1.1.70
   H2O + NAD + 3alpha,7alpha-Dihydroxy-5beta-cholestan-26-al <-> 2 H+ + NADH + 3alpha,7alpha-Dihydroxy-5beta-cholestanate  (cytosol)
   Genes: NZ_CP036532_1_1265319_1264015 or NZ_CP036532_1_2038252_2039673 or NZ_CP036532_1_2249264_2247795 or NZ_CP036532_1_2904994_2906442 or NZ_CP036532_1_3110084_3108684 or NZ_CP036532_1_3247791_3246301 or NZ_CP036532_1_3283739_3282312 or NZ_CP036532_1_577735_579153 or NZ_CP036532_1_674118_675515

23. 3,4-Dihydroxyphenylethyleneglycol:NAD+ oxidoreductase, EC 1.1.1.1
   NAD + 3,4-Dihydroxyphenylethyleneglycol <-> H+ + NADH + 3,4-Dihydroxymandelaldehyde  (cytosol)
   Genes: NZ_CP036532_1_1157772_1158878

24. 3,4-Dihydroxymandelaldehyde:NAD+ oxidoreductase, EC 1.2.1.3, 1.1.1.70
   H2O + NAD + 3,4-Dihydroxymandelaldehyde <-> 2 H+ + NADH + Dihydroxymandelic acid  (cytosol)
   Genes: NZ_CP036532_1_1265328_1263973 or NZ_CP036532_1_2038273_2039709 or NZ_CP036532_1_2249264_2247795 or NZ_CP036532_1_2904994_2906442 or NZ_CP036532_1_3110084_3108684 or NZ_CP036532_1_3247791_3246301 or NZ_CP036532_1_3283718_3282306 or NZ_CP036532_1_577735_579153 or NZ_CP036532_1_674118_675515

25. 3-Methoxy-4-hydroxyphenylglycolaldehyde:NAD+ oxidoreductase, EC 1.2.1.3, 1.1.1.70
   H2O + NAD + 3-Methoxy-4-hydroxyphenylglycolaldehyde <-> 2 H+ + NADH + Vanillylmandelic acid  (cytosol)
   Genes: NZ_CP036532_1_1265328_1263973 or NZ_CP036532_1_2038273_2039709 or NZ_CP036532_1_2249264_2247795 or NZ_CP036532_1_2904994_2906442 or NZ_CP036532_1_3110084_3108684 or NZ_CP036532_1_3247791_3246301 or NZ_CP036532_1_3283718_3282306 or NZ_CP036532_1_577735_579153 or NZ_CP036532_1_674118_675515

26. 5-Hydroxyindoleacetaldehyde:NAD+ oxidoreductase, EC 1.2.1.3, 1.1.1.70
   H2O + NAD + 5-Hydroxyindoleacetaldehyde <-> 2 H+ + NADH + 5-Hydroxyindoleacetate  (cytosol)
   Genes: NZ_CP036532_1_1265319_1264015 or NZ_CP036532_1_2038252_2039673 or NZ_CP036532_1_2249264_2247795 or NZ_CP036532_1_2904994_2906442 or NZ_CP036532_1_3110084_3108684 or NZ_CP036532_1_3247791_3246301 or NZ_CP036532_1_3283739_3282312 or NZ_CP036532_1_577735_579153 or NZ_CP036532_1_674118_675515

27. N4-Acetylaminobutanal:NAD+ oxidoreductase, EC 1.2.1.3, 1.1.1.70
   H2O + NAD + N4-Acetylaminobutanal <-> 2 H+ + NADH + 4-Acetamidobutanoate  (cytosol)
   Genes: NZ_CP036532_1_1265319_1264015 or NZ_CP036532_1_2038252_2039673 or NZ_CP036532_1_2249264_2247795 or NZ_CP036532_1_2904994_2906442 or NZ_CP036532_1_3110084_3108684 or NZ_CP036532_1_3247791_3246301 or NZ_CP036532_1_3283739_3282312 or NZ_CP036532_1_577735_579153 or NZ_CP036532_1_674118_675515

28. Chloroacetaldehyde:NAD+ oxidoreductase, EC 1.2.1.3, 1.1.1.70
   H2O + NAD + 2-Chloroethanal <-> 2 H+ + NADH + Chloroacetic acid  (cytosol)
   Genes: NZ_CP036532_1_1265319_1264015 or NZ_CP036532_1_2038252_2039673 or NZ_CP036532_1_2249264_2247795 or NZ_CP036532_1_2904994_2906442 or NZ_CP036532_1_3110084_3108684 or NZ_CP036532_1_3247791_3246301 or NZ_CP036532_1_3283739_3282312 or NZ_CP036532_1_577735_579153 or NZ_CP036532_1_674118_675515

29. 3-Methylbutanol:NAD(P) oxidoreductase, EC 1.1.1.1
   NAD + Isoamyl alcohol <-> H+ + NADH + 3-Methylbutanal  (cytosol)
   Genes: NZ_CP036532_1_1157772_1158878

30. Aldehyde:NAD+ oxidoreductase, EC 1.2.1.3, 1.1.1.70
   H2O + NAD + Perillaldehyde <-> 2 H+ + NADH + Perillic acid  (cytosol)
   Genes: NZ_CP036532_1_1265319_1264015 or NZ_CP036532_1_2038252_2039673 or NZ_CP036532_1_2249264_2247795 or NZ_CP036532_1_2904994_2906442 or NZ_CP036532_1_3110084_3108684 or NZ_CP036532_1_3247791_3246301 or NZ_CP036532_1_3283739_3282312 or NZ_CP036532_1_577735_579153 or NZ_CP036532_1_674118_675515

31. 1-hydroxymethylnaphthalene:NAD+ oxidoreductase, EC 1.1.1.1
   NAD + 1-Naphthalenemethanol <-> H+ + NADH + 1-Naphthaldehyde  (cytosol)
   Genes: NZ_CP036532_1_1157772_1158878

32. (2-naphthyl)methanol:NAD+ oxidoreductase, EC 1.1.1.1
   NAD + (2-Naphthyl)methanol <-> H+ + NADH + 2-Naphthaldehyde  (cytosol)
   Genes: NZ_CP036532_1_1157772_1158878

33. Trichloroethanol:NAD+ oxidoreductase, EC 1.1.1.1
   H+ + NADH + Chloral hydrate -> H2O + NAD + Trichloroethanol  (cytosol)
   Genes: NZ_CP036532_1_1157772_1158878

34. 1-octanal dehydrogenase (NAD+), EC 1.2.1.3, 1.1.1.70
   H2O + NAD + octanal <-> 2 H+ + NADH + octanoate  (cytosol)
   Genes: NZ_CP036532_1_1265319_1264015 or NZ_CP036532_1_2038252_2039673 or NZ_CP036532_1_2249264_2247795 or NZ_CP036532_1_2904994_2906442 or NZ_CP036532_1_3110084_3108684 or NZ_CP036532_1_3247791_3246301 or NZ_CP036532_1_3283739_3282312 or NZ_CP036532_1_577735_579153 or NZ_CP036532_1_674118_675515

35. fatty aldehyde dehydrogenase, EC 1.2.1.3, 1.1.1.70
   H2O + NAD + 1-Octanal <-> 2 H+ + NADH + octanoate  (cytosol)
   Genes: NZ_CP036532_1_1265319_1264015 or NZ_CP036532_1_2038252_2039673 or NZ_CP036532_1_2249264_2247795 or NZ_CP036532_1_2904994_2906442 or NZ_CP036532_1_3110084_3108684 or NZ_CP036532_1_3247791_3246301 or NZ_CP036532_1_3283739_3282312 or NZ_CP036532_1_577735_579153 or NZ_CP036532_1_674118_675515

36. alcophosphamide:NAD+ oxidoreductase, EC 1.1.1.1
   H+ + NADH + Aldophosphamide <-> NAD + Alcophosphamide  (cytosol)
   Genes: NZ_CP036532_1_1157772_1158878

37. 2-phenyl-1,3-propanediol monocarbamate:NAD+ oxidoreductase, EC 1.1.1.1
   NAD + 2-Phenyl-1,3-propanediol monocarbamate <-> H+ + NADH + 3-Carbamoyl-2-phenylpropionaldehyde  (cytosol)
   Genes: NZ_CP036532_1_1157772_1158878

38. 4-hydroxy-5-phenyltetrahydro-1,3-oxazin-2-one:NAD+ oxidoreductase, EC 1.1.1.1
   NAD + 4-Hydroxy-5-phenyltetrahydro-1,3-oxazin-2-one <-> H+ + NADH + 5-Phenyl-1,3-oxazinane-2,4-dione  (cytosol)
   Genes: NZ_CP036532_1_1157772_1158878

39. trans-3-Chloro-2-propene-1-ol:NAD+ oxidoreductase, EC 1.1.1.1
   NAD + trans-3-Chloro-2-propene-1-ol <-> H+ + NADH + 3-Chloroallyl aldehyde  (cytosol)
   Genes: NZ_CP036532_1_1157772_1158878

40. cis-3-Chloro-2-propene-1-ol:NAD+ oxidoreductase, EC 1.1.1.1
   NAD + cis-3-Chloro-2-propene-1-ol <-> H+ + NADH + cis-3-Chloroallyl aldehyde  (cytosol)
   Genes: NZ_CP036532_1_1157772_1158878

41. 3-Butyn-1-al:NAD+ oxidoreductase, EC 1.2.1.3, 1.1.1.70
   H2O + NAD + 3-Butyn-1-al <-> 2 H+ + NADH + 3-Butynoate  (cytosol)
   Genes: NZ_CP036532_1_1265319_1264015 or NZ_CP036532_1_2038252_2039673 or NZ_CP036532_1_2249264_2247795 or NZ_CP036532_1_2904994_2906442 or NZ_CP036532_1_3110084_3108684 or NZ_CP036532_1_3247791_3246301 or NZ_CP036532_1_3283739_3282312 or NZ_CP036532_1_577735_579153 or NZ_CP036532_1_674118_675515

Genes: NZ_CP036532_1_1265319_1264015, NZ_CP036532_1_2038252_2039673, NZ_CP036532_1_2249264_2247795, NZ_CP036532_1_2904994_2906442, NZ_CP036532_1_3110084_3108684, NZ_CP036532_1_3247791_3246301, NZ_CP036532_1_3283739_3282312, NZ_CP036532_1_577726_579150, NZ_CP036532_1_674118_675515, NZ_CP036532_1_830655_829297, NZ_CP036532_1_1265328_1263973, NZ_CP036532_1_2038273_2039709, NZ_CP036532_1_3283718_3282306, NZ_CP036532_1_577735_579153, NZ_CP036532_1_1157772_1158878, NZ_CP036532_1_3197642_3196818, NZ_CP036532_1_1265301_1263973, NZ_CP036532_1_830646_829276